One subsystem of Paraburkholderia_fungorum_MAG_05_testmultiplegenomes (TheMEMOLab/SalmonMicrobialGenomeAtlas_SMGA), a genome-scale metabolic model of Paraburkholderia fungorum: 18 reactions and 18 genes.

1. L-aspartate oxidase, EC 1.4.3.16, 1.4.3.2
   L-aspartate + H2O + O2 -> Hydrogen peroxide + Ammonium + Oxaloacetate  (cytosol)
   Genes: Paraburkholderia_fungorum_MAG_05__testmultiplegenomes.RAST.CDS.5005

2. L-aspartate oxidase, EC 1.5.99
   L-aspartate + Fumarate -> H+ + Iminoaspartate + Succinate  (cytosol)

3. quinolinate synthase, EC 2.5.1.72
   Dihydroxyacetone phosphate + Iminoaspartate -> 2 H2O + phosphate + quinolinate(2-)  (cytosol)
   Genes: Paraburkholderia_fungorum_MAG_05__testmultiplegenomes.RAST.CDS.5007

4. Nicotinate-Nucleotide Diphosphorylase (Carboxylating), EC 2.4.2.19
   2 H+ + 5-Phospho-alpha-D-ribose 1-diphosphate + quinolinate(2-) -> CO2 + Nicotinate D-ribonucleotide + Diphosphate  (cytosol)
   Genes: Paraburkholderia_fungorum_MAG_05__testmultiplegenomes.RAST.CDS.5006

5. Nicotinate-Nucleotide Adenylyltransferase, EC 2.7.7.1, 2.7.7.18
   ATP + H+ + Nicotinate D-ribonucleotide -> Deamino-NAD+ + Diphosphate  (cytosol)
   Genes: Paraburkholderia_fungorum_MAG_05__testmultiplegenomes.RAST.CDS.8383

6. NAD synthase (nh3), EC 6.3.1.5, 6.3.5.1
   ATP + Deamino-NAD+ + Ammonium -> AMP + H+ + NAD+ + Diphosphate  (cytosol)
   Genes: Paraburkholderia_fungorum_MAG_05__testmultiplegenomes.RAST.CDS.7882 or Paraburkholderia_fungorum_MAG_05__testmultiplegenomes.RAST.CDS.1355

7. Nicotinate-nucleotide dimethylbenzimidazole phosphoribosyltransferase, EC 2.4.2.21
   5,6-Dimethylbenzimidazole + Nicotinate D-ribonucleotide -> N1-(5-Phospho-alpha-D-ribosyl)-5,6-dimethylbenzimidazole + H+ + Nicotinate  (cytosol)
   Genes: Paraburkholderia_fungorum_MAG_05__testmultiplegenomes.RAST.CDS.1270

8. nicotinic acid mononucleotide pyrophosphorylase, EC 6.3.4.21
   ATP + H2O + Nicotinate + 5-Phospho-alpha-D-ribose 1-diphosphate -> ADP + Nicotinate D-ribonucleotide + phosphate + Diphosphate  (cytosol)
   Genes: Paraburkholderia_fungorum_MAG_05__testmultiplegenomes.RAST.CDS.4391

9. Nicotinate D-Ribonucleotide Phosphohydrolase, EC 3.1.3.-, 3.1.3.5
   H2O + Nicotinate D-ribonucleotide -> Nicotinate D-ribonucleoside + phosphate  (cytosol)
   Genes: Paraburkholderia_fungorum_MAG_05__testmultiplegenomes.RAST.CDS.8044 or Paraburkholderia_fungorum_MAG_05__testmultiplegenomes.RAST.CDS.8629 or Paraburkholderia_fungorum_MAG_05__testmultiplegenomes.RAST.CDS.4480

10. Nicotinamide-D-Ribonucleotide Amidohydrolase
   H2O + NMN <-> Ammonium + Nicotinate D-ribonucleotide  (cytosol)
   Genes: Paraburkholderia_fungorum_MAG_05__testmultiplegenomes.RAST.CDS.3129

11. NAPRTase, EC 2.4.2.11
   H+ + Nicotinate + 5-Phospho-alpha-D-ribose 1-diphosphate -> Nicotinate D-ribonucleotide + Diphosphate  (cytosol)
   Genes: Paraburkholderia_fungorum_MAG_05__testmultiplegenomes.RAST.CDS.4391

12. L-aspartate oxidase, EC 1.4.3.16
   L-aspartate + O2 -> Hydrogen peroxide + H+ + Iminoaspartate  (cytosol)
   Genes: Paraburkholderia_fungorum_MAG_05__testmultiplegenomes.RAST.CDS.5005

13. NAD Kinase, EC 2.7.1.23
   ATP + NAD+ -> ADP + H+ + NADP+  (cytosol)
   Genes: Paraburkholderia_fungorum_MAG_05__testmultiplegenomes.RAST.CDS.6235

14. NAD kinase (dTTP), EC 2.7.1.23
   dTTP + NAD+ -> dTDP + H+ + NADP+  (cytosol)
   Genes: Paraburkholderia_fungorum_MAG_05__testmultiplegenomes.RAST.CDS.6235

15. Nicotinamide Ribotide (NMN) Synthetase, EC 2.4.2.12
   H+ + Nicotinamide + 5-Phospho-alpha-D-ribose 1-diphosphate -> NMN + Diphosphate  (cytosol)
   Genes: Paraburkholderia_fungorum_MAG_05__testmultiplegenomes.RAST.CDS.5130

16. nicotinamide-nucleotide adenylyltransferase, EC 2.7.7.1, 2.7.7.18
   ATP + H+ + NMN -> NAD+ + Diphosphate  (cytosol)
   Genes: Paraburkholderia_fungorum_MAG_05__testmultiplegenomes.RAST.CDS.8383

17. NAD(P) transhydrogenase (B-specific)
   NAD+ + NADPH <-> NADH + NADP+  (cytosol)
   Genes: Paraburkholderia_fungorum_MAG_05__testmultiplegenomes.RAST.CDS.4867 or Paraburkholderia_fungorum_MAG_05__testmultiplegenomes.RAST.CDS.4868 or (Paraburkholderia_fungorum_MAG_05__testmultiplegenomes.RAST.CDS.4866 or Paraburkholderia_fungorum_MAG_05__testmultiplegenomes.RAST.CDS.3701)

18. NAD(P) transhydrogenase, EC 1.6.1.1
   2 H+ [extracellular space] + NADH [cytosol] + NADP+ [cytosol] -> 2 H+ [cytosol] + NAD+ [cytosol] + NADPH [cytosol]
   Genes: Paraburkholderia_fungorum_MAG_05__testmultiplegenomes.RAST.CDS.4867 or (Paraburkholderia_fungorum_MAG_05__testmultiplegenomes.RAST.CDS.4866 or Paraburkholderia_fungorum_MAG_05__testmultiplegenomes.RAST.CDS.3701) or Paraburkholderia_fungorum_MAG_05__testmultiplegenomes.RAST.CDS.4868

Genes: Paraburkholderia_fungorum_MAG_05__testmultiplegenomes.RAST.CDS.5005, Paraburkholderia_fungorum_MAG_05__testmultiplegenomes.RAST.CDS.6235, Paraburkholderia_fungorum_MAG_05__testmultiplegenomes.RAST.CDS.7882, Paraburkholderia_fungorum_MAG_05__testmultiplegenomes.RAST.CDS.1355, Paraburkholderia_fungorum_MAG_05__testmultiplegenomes.RAST.CDS.4391, Paraburkholderia_fungorum_MAG_05__testmultiplegenomes.RAST.CDS.8383, Paraburkholderia_fungorum_MAG_05__testmultiplegenomes.RAST.CDS.5130, Paraburkholderia_fungorum_MAG_05__testmultiplegenomes.RAST.CDS.1270, Paraburkholderia_fungorum_MAG_05__testmultiplegenomes.RAST.CDS.5006, Paraburkholderia_fungorum_MAG_05__testmultiplegenomes.RAST.CDS.8044, Paraburkholderia_fungorum_MAG_05__testmultiplegenomes.RAST.CDS.8629, Paraburkholderia_fungorum_MAG_05__testmultiplegenomes.RAST.CDS.4480, Paraburkholderia_fungorum_MAG_05__testmultiplegenomes.RAST.CDS.5007, Paraburkholderia_fungorum_MAG_05__testmultiplegenomes.RAST.CDS.4867, Paraburkholderia_fungorum_MAG_05__testmultiplegenomes.RAST.CDS.4868, Paraburkholderia_fungorum_MAG_05__testmultiplegenomes.RAST.CDS.4866, Paraburkholderia_fungorum_MAG_05__testmultiplegenomes.RAST.CDS.3701, Paraburkholderia_fungorum_MAG_05__testmultiplegenomes.RAST.CDS.3129

Subsystem: NAD metabolism